Organism: Triticum turgidum
Source: MapMan bin assignment (PLAZA 5.0)

Genes assigned to this bin (4):
TRITD1Av1G190850, TRITD1Bv1G179550, TRITD6Av1G148340, TRITD6Bv1G131460

MapMan bin: Protein biosynthesis > ribosome biogenesis > rRNA biosynthesis > post-transcriptional rRNA modification > pseudouridylation > H/ACA small nucleolar ribonucleoprotein (snoRNP) rRNA pseudouridylation complex > non-core component Nhp2/Naf1
Identifier: 17.1.1.2.2.1.4
Parent bin: Protein biosynthesis > ribosome biogenesis > rRNA biosynthesis > post-transcriptional rRNA modification > pseudouridylation > H/ACA small nucleolar ribonucleoprotein (snoRNP) rRNA pseudouridylation complex
